Organism: Streptomyces lydicamycinicus. Proteins placed by automatic annotation (unreviewed entries).

Sub-pathway: L-ectoine from L-aspartate 4-semialdehyde
Step 1 of 3: diaminobutyrate--2-oxoglutarate transaminase (EC 2.6.1.76). Genes: ectB (TPA0598_11_00800, A0A0P4RHU5)
  L-2,4-diaminobutanoate + 2-oxoglutarate = L-aspartate 4-semialdehyde + L-glutamate [RHEA:11160]
Step 2 of 3: diaminobutyrate acetyltransferase (EC 2.3.1.178). Genes: ectA (TPA0598_11_00790, A0A0P4RFM4)
  L-2,4-diaminobutanoate + acetyl-CoA = (2S)-4-acetamido-2-aminobutanoate + CoA + H(+) [RHEA:16901]
Step 3 of 3: ectoine synthase (EC 4.2.1.108). Genes: ectC (TPA0598_11_00810, A0A0P4RGJ3)
  (2S)-4-acetamido-2-aminobutanoate = L-ectoine + H2O [RHEA:17281]

Pathway: ectoine biosynthesis (amine and polyamine biosynthesis) in Streptomyces lydicamycinicus.
